One subsystem of Gut microbiome atlas model msp_0310, a genome-scale metabolic model of Barnesiella sp. An22 (metagenomic species pangenome msp_0310): 8 reactions.
The model file names no subsystems; reactions are grouped by the subsystem or pathway that their identifiers have in BiGG, VMH, KEGG or MetaCyc, so a group may be only a fragment of its pathway.

- ATP + Ala-Ala + UDP-N-acetylmuramoyl-L-alanyl-D-glutamyl-L-lysine -> ADP + Phosphate + H+ + UDP-N-acetylmuramoyl-L-alanyl-D-glutamyl-L-lysyl-D-alanyl-D-alanine in the cytosol. UDP-N-acetylmuramoyl-L-alanyl-D-glutamyl-L-lysine:alanyl-D-alanine (EC 6.3.2.10), no gene assigned.
- ATP + Ala-Ala + UDP-N-acetylmuramoyl-L-alanyl-gamma-D-glutamyl-L-lysine -> ADP + Phosphate + H+ + UDPMurAc(oyl-L-Ala-D-gamma-Glu-L-Lys-D-Ala-D-Ala) in the cytosol. UDP-N-acetylmuramoyl-L-alanyl-D-glutamyl-L-lysine:alanyl-D-alanine (EC 6.3.2.10), no gene assigned.
- Undecaprenylphosphate + UDPMurAc(oyl-L-Ala-D-gamma-Glu-L-Lys-D-Ala-D-Ala) <-> UMP + MurAc(oyl-L-Ala-D-gamma-Glu-L-Lys-D-Ala-D-Ala)-diphospho- undecaprenol in the cytosol. UDPMurAc(oyl-L-Ala-D-gamma-Glu-L-Lys-D-Ala-D-Ala):undecaprenyl- (EC 2.7.8.13), no gene assigned.
- Undecaprenylphosphate + UDP-N-acetylmuramoyl-L-alanyl-D-glutamyl-6-carboxy-L-lysyl-D-alanyl- D-alanine <-> UMP + Undecaprenyl-diphospho-N-acetylmuramoyl-L-alanyl-D-glutamyl-meso-2-6-diaminopimeloyl-D-alanyl-D-alanine in the cytosol. UDPMurAc(oyl-L-Ala-D-gamma-Glu-L-Lys-D-Ala-D-Ala):undecaprenyl- (EC 2.7.8.13), no gene assigned.
- UDP-N-acetylglucosamine + Undecaprenyl-diphospho-N-acetylmuramoyl-L-alanyl-D-glutamyl-meso-2-6-diaminopimeloyl-D-alanyl-D-alanine <-> UDP + Undecaprenyl-diphospho-N-acetylmuramoyl--N-acetylglucosamine-L-ala-D-glu-meso-2-6-diaminopimeloyl-D-ala-D-ala in the cytosol. UDP-N-acetylglucosamine-N-acetylmuramyl-(pentapeptide)pyrophosphoryl-undecaprenol N-acetylglucosamine transferase (EC 2.4.1.227), no gene assigned.
- UDP-N-acetylglucosamine + MurAc(oyl-L-Ala-D-gamma-Glu-L-Lys-D-Ala-D-Ala)-diphospho- undecaprenol <-> UDP + Undecaprenyl-diphospho-N-acetylmuramoyl-(N-acetylglucosamine)-L-alanyl-gamma-D-glutamyl-L-lysyl-D-alanyl-D-alanine in the cytosol. UDP-N-acetylglucosamine-N-acetylmuramyl-(pentapeptide)pyrophosphoryl-undecaprenol N-acetylglucosamine transferase (EC 2.4.1.227), no gene assigned.
- ATP + NH3 + Undecaprenyl-diphospho-N-acetylmuramoyl-(N-acetylglucosamine)-L-alanyl-gamma-D-glutamyl-L-lysyl-D-alanyl-D-alanine -> ADP + Phosphate + H+ + Undecaprenyl-diphospho-N-acetylmuramoyl-(N-acetylglucosamine)-L-alanyl-D-isoglutaminyl-L-lysyl-D-alanyl-D-alanine in the cytosol. Undecaprenyl-diphospho-N-acetylmuramoyl-(N-acetylglucosamine)- (EC 6.3.1.2), no gene assigned.
- H2O + Bactoprenyl diphosphate -> Phosphate + H+ + Undecaprenylphosphate in the cytosol. Undecaprenyl-diphosphate phosphohydrolase (EC 3.6.1.27), no gene assigned.

Subsystem: Peptidoglycan biosynthesis